Organism: Carpinus fangiana
Source: MapMan bin assignment (PLAZA 5.0)

Complex (4):
Cfa019176, Cfa020044, Cfa011938, Cfa016269

E3 ubiquitin ligase (1):
Cfa017262

MapMan bin: RNA processing > RNA modification > mRNA methylation > adenosine N6-methylation
Identifier: 16.5.8.1
Parent bin: RNA processing > RNA modification > mRNA methylation
Child terms with annotated genes: RNA processing > RNA modification > mRNA methylation > adenosine N6-methylation > adenosine N6-methyltransferase complex (4); RNA processing > RNA modification > mRNA methylation > adenosine N6-methylation > E3 ubiquitin ligase (HAKAI) (1)
